A KEGG organism pathway
Organism: Mycolicibacillus parakoreensis (Prokaryotes > Bacteria > Actinomycetota > Mycolicibacillus)
The steps and any description are KEGG's general ones. This genome's genes are matched to them by orthology.
Only part of this genome's gene assignments is listed here.

Genes:
* mmuM (MIU77_05835): homocysteine S-methyltransferase [K00547; EC 2.1.1.10]
* metH (MIU77_07495): methionine synthase [K00548; EC 2.1.1.13]
* MIU77_04170: serine hydroxymethyltransferase [K00600; EC 2.1.2.1]

Name of this pathway: Folate transport and metabolism - Mycolicibacillus parakoreensis
KEGG pathway mpak04981
Class: Organismal Systems > Digestive system
